Fatty acid synthesis in Raoultella planticola ATCC 33531 (part 2 of 2)
Subsystem of AGORA2 Raoultella planticola ATCC 33531, a genome-scale metabolic model of Raoultella planticola ATCC 33531, version 2.01. It holds 150 reactions and 22 genes.

72. 8-methyl-3-oxo-decanoyl-ACPNADP+ oxidoreductase (3OAR8M10), EC 1.1.1.100
   8-methyl-3-oxo-decanoyl-ACP + proton + Nicotinamide adenine dinucleotide phosphate - reduced <=> 8-methyl-3-hydroxy-decanoyl-ACP + Nicotinamide adenine dinucleotide phosphate  (cytosol)
   Genes: g.242501.CDS.3912 or g.242501.CDS.2751 or g.242501.CDS.4528 or g.242501.CDS.3323 or g.242501.CDS.4722 or g.242501.CDS.3841 or g.242501.CDS.2588 or g.242501.CDS.1079 or g.242501.CDS.4254 or g.242501.CDS.3618 or g.242501.CDS.2929 or g.242501.CDS.5114
   MetaNetX MNXR27642

73. 8-methyl-3-hydroxy-decanoyl-ACP hydro-lyase (3HAD8M10), EC 4.2.1.59
   8-methyl-3-hydroxy-decanoyl-ACP => 8-methyl-trans-dec-2-enoyl-ACP + Water  (cytosol)
   MetaNetX MNXR27643

74. 8mtdec2eACP[c][e]:nad[c]P+ oxidoreductase (A-specific) (EAR8M10), EC 1.3.1.10
   8-methyl-trans-dec-2-enoyl-ACP + proton + Nicotinamide adenine dinucleotide phosphate - reduced => 8-methyl-decanoyl-ACP + Nicotinamide adenine dinucleotide phosphate  (cytosol)
   Genes: g.242501.CDS.3768
   MetaNetX MNXR27644

75. 8-methyl-decanoyl-ACPmalonyl-[acyl-carrier-protein] C-acyltransferase (decarboxylating) (3OAS8M10), EC 2.3.1.41
   8-methyl-decanoyl-ACP + proton + Malonyl-[acyl-carrier protein] => 10-methyl-3-oxo-dodecanoyl-ACP + acyl carrier protein + Carbon dioxide  (cytosol)
   Genes: g.242501.CDS.4820 and (g.242501.CDS.3919 or g.242501.CDS.4001)
   MetaNetX MNXR47557

76. 10-methyl-3-oxo-dodecanoyl-ACPNADP+ oxidoreductase (3OAR10M12), EC 1.1.1.100
   10-methyl-3-oxo-dodecanoyl-ACP + proton + Nicotinamide adenine dinucleotide phosphate - reduced <=> 10-methyl-3-hydroxy-dodecanoyl-ACP + Nicotinamide adenine dinucleotide phosphate  (cytosol)
   Genes: g.242501.CDS.5114 or g.242501.CDS.2929 or g.242501.CDS.3618 or g.242501.CDS.3841 or g.242501.CDS.1079 or g.242501.CDS.4254 or g.242501.CDS.2588 or g.242501.CDS.4722 or g.242501.CDS.4528 or g.242501.CDS.3323 or g.242501.CDS.2751 or g.242501.CDS.3912
   MetaNetX MNXR27646

77. 10-methyl-3-hydroxy-dodecanoyl-ACP hydro-lyase (3HAD10M12), EC 4.2.1.59
   10-methyl-3-hydroxy-dodecanoyl-ACP => 10-methyl-trans-dodec-2-enoyl-ACP + Water  (cytosol)
   MetaNetX MNXR27647

78. 10mtddec2eACP[c][e]:nad[c]P+ oxidoreductase (A-specific) (EAR10M12), EC 1.3.1.10
   10-methyl-trans-dodec-2-enoyl-ACP + proton + Nicotinamide adenine dinucleotide phosphate - reduced => 10-methyl-dodecanoyl-ACP + Nicotinamide adenine dinucleotide phosphate  (cytosol)
   Genes: g.242501.CDS.3768
   MetaNetX MNXR27648

79. 10-methyl-trans-dodec-2-enoyl-ACPNAD+ oxidoreductase (A-specific) (EAR10M12x), EC 1.3.1.9
   10-methyl-trans-dodec-2-enoyl-ACP + proton + Nicotinamide adenine dinucleotide - reduced => 10-methyl-dodecanoyl-ACP + Nicotinamide adenine dinucleotide  (cytosol)
   Genes: g.242501.CDS.3272
   MetaNetX MNXR27710

80. 8-methyl-trans-dec-2-enoyl-ACPNAD+ oxidoreductase (A-specific) (EAR8M10x), EC 1.3.1.9
   8-methyl-trans-dec-2-enoyl-ACP + proton + Nicotinamide adenine dinucleotide - reduced => 8-methyl-decanoyl-ACP + Nicotinamide adenine dinucleotide  (cytosol)
   Genes: g.242501.CDS.3272
   MetaNetX MNXR27709

81. 6-methyl-trans-oct-2-enoyl-ACPNAD+ oxidoreductase (A-specific) (EAR6M8x), EC 1.3.1.9
   6-methyl-trans-oct-2-enoyl-ACP + proton + Nicotinamide adenine dinucleotide - reduced => 6-methyl-octanoyl-ACP + Nicotinamide adenine dinucleotide  (cytosol)
   Genes: g.242501.CDS.3272
   MetaNetX MNXR27708

82. 4-methyl-trans-hex-2-enoyl-ACPNAD+ oxidoreductase (A-specific) (EAR4M6x), EC 1.3.1.9
   4-methyl-trans-hex-2-enoyl-ACP + proton + Nicotinamide adenine dinucleotide - reduced => 4-methyl-hexanoyl-ACP + Nicotinamide adenine dinucleotide  (cytosol)
   Genes: g.242501.CDS.3272
   MetaNetX MNXR27707

83. 4-methyl-pentanoyl-ACPmalonyl-[acyl-carrier-protein] C-acyltransferase (decarboxylating) (3OAS4M5), EC 2.3.1.41
   4-methyl-pentanoyl-ACP + proton + Malonyl-[acyl-carrier protein] => 6-methyl-3-oxo-heptanoyl-ACP + acyl carrier protein + Carbon dioxide  (cytosol)
   Genes: (g.242501.CDS.4001 or g.242501.CDS.3919) and g.242501.CDS.4820
   MetaNetX MNXR47569

84. 6-methyl-3-oxo-heptanoyl-ACPNADP+ oxidoreductase (3OAR6M7), EC 1.1.1.100
   6-methyl-3-oxo-heptanoyl-ACP + proton + Nicotinamide adenine dinucleotide phosphate - reduced <=> 6-methyl-3-hydroxy-heptanoyl-ACP + Nicotinamide adenine dinucleotide phosphate  (cytosol)
   Genes: g.242501.CDS.4722 or g.242501.CDS.4528 or g.242501.CDS.3323 or g.242501.CDS.2751 or g.242501.CDS.3912 or g.242501.CDS.3841 or g.242501.CDS.1079 or g.242501.CDS.4254 or g.242501.CDS.2588 or g.242501.CDS.2929 or g.242501.CDS.5114 or g.242501.CDS.3618
   MetaNetX MNXR27688

85. 3-oxoacyl-[acyl-carrier-protein] synthase (n-C6:0) (3OAS60), EC 2.3.1.41
   Butyryl-ACP (n-C4:0ACP) + proton + Malonyl-[acyl-carrier protein] => 3-Oxohexanoyl-[acyl-carrier protein] + acyl carrier protein + Carbon dioxide  (cytosol)
   Genes: ((g.242501.CDS.4001 or g.242501.CDS.3919) and g.242501.CDS.4820) or g.242501.CDS.2537
   MetaNetX MNXR81385

86. 3-oxoacyl-[acyl-carrier-protein] reductase (n-C6:0) (3OAR60), EC 1.1.1.100
   3-Oxohexanoyl-[acyl-carrier protein] + proton + Nicotinamide adenine dinucleotide phosphate - reduced <=> (R)-3-Hydroxyhexanoyl-[acyl-carrier protein] + Nicotinamide adenine dinucleotide phosphate  (cytosol)
   Genes: g.242501.CDS.2929 or g.242501.CDS.5114 or g.242501.CDS.3618 or g.242501.CDS.3841 or g.242501.CDS.2588 or g.242501.CDS.1079 or g.242501.CDS.4254 or g.242501.CDS.4722 or g.242501.CDS.4528 or g.242501.CDS.3323 or g.242501.CDS.2751 or g.242501.CDS.3912
   MetaNetX MNXR68190

87. 6-methyl-heptanoyl-ACPmalonyl-[acyl-carrier-protein] C-acyltransferase (decarboxylating) (3OAS6M7), EC 2.3.1.41
   6-methyl-heptanoyl-ACP + proton + Malonyl-[acyl-carrier protein] => 8-methyl-3-oxo-nonanoyl-ACP + acyl carrier protein + Carbon dioxide  (cytosol)
   Genes: (g.242501.CDS.3919 or g.242501.CDS.4001) and g.242501.CDS.4820
   MetaNetX MNXR47570

88. 8-methyl-3-oxo-nonanoyl-ACPNADP+ oxidoreductase (3OAR8M9), EC 1.1.1.100
   8-methyl-3-oxo-nonanoyl-ACP + proton + Nicotinamide adenine dinucleotide phosphate - reduced <=> 8-methyl-3-hydroxy-nonanoyl-ACP + Nicotinamide adenine dinucleotide phosphate  (cytosol)
   Genes: g.242501.CDS.3841 or g.242501.CDS.1079 or g.242501.CDS.4254 or g.242501.CDS.2588 or g.242501.CDS.2929 or g.242501.CDS.5114 or g.242501.CDS.3618 or g.242501.CDS.4528 or g.242501.CDS.3323 or g.242501.CDS.2751 or g.242501.CDS.3912 or g.242501.CDS.4722
   MetaNetX MNXR27692

89. 3-oxoacyl-[acyl-carrier-protein] synthase (n-C8:0) (3OAS80), EC 2.3.1.41
   proton + Hexanoyl-ACP (n-C6:0ACP) + Malonyl-[acyl-carrier protein] => 3-Oxooctanoyl-[acyl-carrier protein] + acyl carrier protein + Carbon dioxide  (cytosol)
   Genes: ((g.242501.CDS.4001 or g.242501.CDS.3919) and g.242501.CDS.4820) or g.242501.CDS.2537
   MetaNetX MNXR81386

90. 3-oxoacyl-[acyl-carrier-protein] reductase (n-C8:0) (3OAR80), EC 1.1.1.100
   3-Oxooctanoyl-[acyl-carrier protein] + proton + Nicotinamide adenine dinucleotide phosphate - reduced <=> (R)-3-Hydroxyoctanoyl-[acyl-carrier protein] + Nicotinamide adenine dinucleotide phosphate  (cytosol)
   Genes: g.242501.CDS.3841 or g.242501.CDS.2588 or g.242501.CDS.1079 or g.242501.CDS.4254 or g.242501.CDS.5114 or g.242501.CDS.2929 or g.242501.CDS.3618 or g.242501.CDS.4528 or g.242501.CDS.3323 or g.242501.CDS.3912 or g.242501.CDS.2751 or g.242501.CDS.4722
   MetaNetX MNXR68191

91. 8-methyl-nonanoyl-ACPmalonyl-[acyl-carrier-protein] C-acyltransferase (decarboxylating) (3OAS8M9), EC 2.3.1.41
   8-methyl-nonanoyl-ACP + proton + Malonyl-[acyl-carrier protein] => 10-methyl-3-oxo-undecanoyl-ACP + acyl carrier protein + Carbon dioxide  (cytosol)
   Genes: g.242501.CDS.4820 and (g.242501.CDS.4001 or g.242501.CDS.3919)
   MetaNetX MNXR47571

92. 10-methyl-3-oxo-undecanoyl-ACPNADP+ oxidoreductase (3OAR10M11), EC 1.1.1.100
   10-methyl-3-oxo-undecanoyl-ACP + proton + Nicotinamide adenine dinucleotide phosphate - reduced <=> 10-methyl-3-hydroxy-undecanoyl-ACP + Nicotinamide adenine dinucleotide phosphate  (cytosol)
   Genes: g.242501.CDS.4722 or g.242501.CDS.4528 or g.242501.CDS.3323 or g.242501.CDS.2751 or g.242501.CDS.3912 or g.242501.CDS.2929 or g.242501.CDS.5114 or g.242501.CDS.3618 or g.242501.CDS.3841 or g.242501.CDS.4254 or g.242501.CDS.1079 or g.242501.CDS.2588
   MetaNetX MNXR27696

93. beta-ketoacyl-ACP synthase (KAS14), EC 2.3.1.41
   Acetyl-ACP + proton + Malonyl-[acyl-carrier protein] => acyl carrier protein + Acetoacetyl-ACP + Carbon dioxide  (cytosol)
   Genes: ((g.242501.CDS.3919 or g.242501.CDS.4001) and g.242501.CDS.4820) or g.242501.CDS.2537
   MetaNetX MNXR83172

94. 3-oxoacyl-[acyl-carrier-protein] reductase (n-C4:0) (3OAR40), EC 1.1.1.100
   Acetoacetyl-ACP + proton + Nicotinamide adenine dinucleotide phosphate - reduced <=> (3R)-3-Hydroxyacyl-[acyl-carrier protein] + Nicotinamide adenine dinucleotide phosphate  (cytosol)
   Genes: g.242501.CDS.3618 or g.242501.CDS.2929 or g.242501.CDS.5114 or g.242501.CDS.1079 or g.242501.CDS.3841 or g.242501.CDS.4254 or g.242501.CDS.2588 or g.242501.CDS.2751 or g.242501.CDS.3912 or g.242501.CDS.3323 or g.242501.CDS.4528 or g.242501.CDS.4722
   MetaNetX MNXR74285

95. enoyl-[acyl-carrier-protein] reductase (NADPH) (n-C10:0) (EAR100y), EC 1.3.1.10
   proton + Nicotinamide adenine dinucleotide phosphate - reduced + trans-Dec-2-enoyl-[acyl-carrier protein] => Decanoyl-ACP (n-C10:0ACP) + Nicotinamide adenine dinucleotide phosphate  (cytosol)
   Genes: g.242501.CDS.3768
   MetaNetX MNXR68769

96. 10mtundec2eACP[c][e]:nad[c]P+ oxidoreductase (A-specific) (EAR10M11), EC 1.3.1.10
   10-methyl-trans-undec-2-enoyl-ACP + proton + Nicotinamide adenine dinucleotide phosphate - reduced => 10-methyl-undecanoyl-ACP + Nicotinamide adenine dinucleotide phosphate  (cytosol)
   Genes: g.242501.CDS.3768
   MetaNetX MNXR27698

97. 10-methyl-trans-undec-2-enoyl-ACPNAD+ oxidoreductase (A-specific) (EAR10M11x), EC 1.3.1.9
   10-methyl-trans-undec-2-enoyl-ACP + proton + Nicotinamide adenine dinucleotide - reduced => 10-methyl-undecanoyl-ACP + Nicotinamide adenine dinucleotide  (cytosol)
   Genes: g.242501.CDS.3272
   MetaNetX MNXR27722

98. enoyl-[acyl-carrier-protein] reductase (NADH) (n-C12:0) (EAR120x), EC 1.3.1.9
   proton + Nicotinamide adenine dinucleotide - reduced + trans-Dodec-2-enoyl-[acyl-carrier protein] => Dodecanoyl-ACP (n-C12:0ACP) + Nicotinamide adenine dinucleotide  (cytosol)
   Genes: g.242501.CDS.3272
   MetaNetX MNXR68770

99. enoyl-[acyl-carrier-protein] reductase (NADPH) (n-C12:0) (EAR120y), EC 1.3.1.10
   proton + Nicotinamide adenine dinucleotide phosphate - reduced + trans-Dodec-2-enoyl-[acyl-carrier protein] => Dodecanoyl-ACP (n-C12:0ACP) + Nicotinamide adenine dinucleotide phosphate  (cytosol)
   Genes: g.242501.CDS.3768
   MetaNetX MNXR68771

100. enoyl-[acyl-carrier-protein] reductase (NADH) (n-C12:1) (EAR121x), EC 1.3.1.9
   proton + Nicotinamide adenine dinucleotide - reduced + trans-3-cis-5-dodecenoyl-[acyl-carrier protein] => cis-dodec-5-enoyl-[acyl-carrier protein] (n-C12:1) + Nicotinamide adenine dinucleotide  (cytosol)

101. 12mttritec2eACP[c][e]:nad[c]P+ oxidoreductase (A-specific) (EAR12M13), EC 1.3.1.10
   12-methyl-trans-tridec-2-enoyl-ACP + proton + Nicotinamide adenine dinucleotide phosphate - reduced => 12-methyl-tridecanoyl-ACP + Nicotinamide adenine dinucleotide phosphate  (cytosol)
   Genes: g.242501.CDS.3768
   MetaNetX MNXR27702

102. 12-methyl-trans-tridec-2-enoyl-ACPNAD+ oxidoreductase (A-specific) (EAR12M13x), EC 1.3.1.9
   12-methyl-trans-tridec-2-enoyl-ACP + proton + Nicotinamide adenine dinucleotide - reduced => 12-methyl-tridecanoyl-ACP + Nicotinamide adenine dinucleotide  (cytosol)
   Genes: g.242501.CDS.3272
   MetaNetX MNXR27723

103. enoyl-[acyl-carrier-protein] reductase (NADH) (n-C14:0) (EAR140x), EC 1.3.1.9
   proton + Nicotinamide adenine dinucleotide - reduced + trans-Tetradec-2-enoyl-[acyl-carrier protein] => Myristoyl-ACP (n-C14:0ACP) + Nicotinamide adenine dinucleotide  (cytosol)
   Genes: g.242501.CDS.3272
   MetaNetX MNXR68773

104. enoyl-[acyl-carrier-protein] reductase (NADPH) (n-C14:0) (EAR140y), EC 1.3.1.10
   proton + Nicotinamide adenine dinucleotide phosphate - reduced + trans-Tetradec-2-enoyl-[acyl-carrier protein] => Myristoyl-ACP (n-C14:0ACP) + Nicotinamide adenine dinucleotide phosphate  (cytosol)
   Genes: g.242501.CDS.3768
   MetaNetX MNXR68774

105. 14mtpentdec2eACP[c][e]:nad[c]P+ oxidoreductase (A-specific) (EAR14M15), EC 1.3.1.10
   14-methyl-trans-pentadec-2-enoyl-ACP + proton + Nicotinamide adenine dinucleotide phosphate - reduced => 14-methyl-pentadecanoyl-ACP + Nicotinamide adenine dinucleotide phosphate  (cytosol)
   Genes: g.242501.CDS.3768
   MetaNetX MNXR27706

106. 14-methyl-trans-pentadec-2-enoyl-ACPNAD+ oxidoreductase (A-specific) (EAR14M15x), EC 1.3.1.9
   14-methyl-trans-pentadec-2-enoyl-ACP + proton + Nicotinamide adenine dinucleotide - reduced => 14-methyl-pentadecanoyl-ACP + Nicotinamide adenine dinucleotide  (cytosol)
   Genes: g.242501.CDS.3272
   MetaNetX MNXR27724

107. enoyl-[acyl-carrier-protein] reductase (NADH) (n-C16:0) (EAR160x), EC 1.3.1.9
   proton + Nicotinamide adenine dinucleotide - reduced + trans-Hexadec-2-enoyl-[acyl-carrier protein] => Nicotinamide adenine dinucleotide + Palmitoyl-ACP (n-C16:0ACP)  (cytosol)
   Genes: g.242501.CDS.3272
   MetaNetX MNXR74372

108. enoyl-[acyl-carrier-protein] reductase (NADPH) (n-C16:0) (EAR160y), EC 1.3.1.10
   proton + Nicotinamide adenine dinucleotide phosphate - reduced + trans-Hexadec-2-enoyl-[acyl-carrier protein] => Nicotinamide adenine dinucleotide phosphate + Palmitoyl-ACP (n-C16:0ACP)  (cytosol)
   Genes: g.242501.CDS.3768
   MetaNetX MNXR74373

109. enoyl-[acyl-carrier-protein] reductase (NADH) (n-C18:0) (EAR180x), EC 1.3.1.9
   proton + Nicotinamide adenine dinucleotide - reduced + trans-octadec-2-enoyl-[acyl-carrier protein] => Nicotinamide adenine dinucleotide + Octadecanoyl-ACP (n-C18:0ACP)  (cytosol)
   Genes: g.242501.CDS.3272
   MetaNetX MNXR27738

110. enoyl-[acyl-carrier-protein] reductase (NADPH) (n-C18:0) (EAR180y), EC 1.3.1.10
   proton + Nicotinamide adenine dinucleotide phosphate - reduced + trans-octadec-2-enoyl-[acyl-carrier protein] => Nicotinamide adenine dinucleotide phosphate + Octadecanoyl-ACP (n-C18:0ACP)  (cytosol)
   Genes: g.242501.CDS.3768
   MetaNetX MNXR27737

111. enoyl-[acyl-carrier-protein] reductase (NADH) (n-C4:0) (EAR40x), EC 1.3.1.9
   But-2-enoyl-[acyl-carrier protein] + proton + Nicotinamide adenine dinucleotide - reduced => Butyryl-ACP (n-C4:0ACP) + Nicotinamide adenine dinucleotide  (cytosol)
   Genes: g.242501.CDS.3272

112. enoyl-[acyl-carrier-protein] reductase (NADPH) (n-C4:0) (EAR40y), EC 1.3.1.10
   But-2-enoyl-[acyl-carrier protein] + proton + Nicotinamide adenine dinucleotide phosphate - reduced => Butyryl-ACP (n-C4:0ACP) + Nicotinamide adenine dinucleotide phosphate  (cytosol)
   Genes: g.242501.CDS.3768
   MetaNetX MNXR1844

113. 4mtpent2eACP[c][e]:nad[c]P+ oxidoreductase (A-specific) (EAR4M5), EC 1.3.1.10
   4-methyl-trans-pent-2-enoyl-ACP + proton + Nicotinamide adenine dinucleotide phosphate - reduced => 4-methyl-pentanoyl-ACP + Nicotinamide adenine dinucleotide phosphate  (cytosol)
   Genes: g.242501.CDS.3768
   MetaNetX MNXR27686

114. 4-methyl-trans-pent-2-enoyl-ACPNAD+ oxidoreductase (A-specific) (EAR4M5x), EC 1.3.1.9
   4-methyl-trans-pent-2-enoyl-ACP + proton + Nicotinamide adenine dinucleotide - reduced => 4-methyl-pentanoyl-ACP + Nicotinamide adenine dinucleotide  (cytosol)
   Genes: g.242501.CDS.3272
   MetaNetX MNXR27719

115. enoyl-[acyl-carrier-protein] reductase (NADH) (n-C6:0) (EAR60x), EC 1.3.1.9
   proton + Nicotinamide adenine dinucleotide - reduced + trans-Hex-2-enoyl-[acyl-carrier protein] => Hexanoyl-ACP (n-C6:0ACP) + Nicotinamide adenine dinucleotide  (cytosol)
   Genes: g.242501.CDS.3272
   MetaNetX MNXR68780

116. enoyl-[acyl-carrier-protein] reductase (NADPH) (n-C6:0) (EAR60y), EC 1.3.1.10
   proton + Nicotinamide adenine dinucleotide phosphate - reduced + trans-Hex-2-enoyl-[acyl-carrier protein] => Hexanoyl-ACP (n-C6:0ACP) + Nicotinamide adenine dinucleotide phosphate  (cytosol)
   Genes: g.242501.CDS.3768
   MetaNetX MNXR68781

117. 6mthept2eACP[c][e]:nad[c]P+ oxidoreductase (A-specific) (EAR6M7), EC 1.3.1.10
   6-methyl-trans-hept-2-enoyl-ACP + proton + Nicotinamide adenine dinucleotide phosphate - reduced => 6-methyl-heptanoyl-ACP + Nicotinamide adenine dinucleotide phosphate  (cytosol)
   Genes: g.242501.CDS.3768
   MetaNetX MNXR27690

118. 6-methyl-trans-hept-2-enoyl-ACPNAD+ oxidoreductase (A-specific) (EAR6M7x), EC 1.3.1.9
   6-methyl-trans-hept-2-enoyl-ACP + proton + Nicotinamide adenine dinucleotide - reduced => 6-methyl-heptanoyl-ACP + Nicotinamide adenine dinucleotide  (cytosol)
   Genes: g.242501.CDS.3272
   MetaNetX MNXR27720

119. enoyl-[acyl-carrier-protein] reductase (NADH) (n-C8:0) (EAR80x), EC 1.3.1.9
   proton + Nicotinamide adenine dinucleotide - reduced + trans-Oct-2-enoyl-[acyl-carrier protein] => Nicotinamide adenine dinucleotide + Octanoyl-ACP (n-C8:0ACP)  (cytosol)
   Genes: g.242501.CDS.3272
   MetaNetX MNXR68782

120. enoyl-[acyl-carrier-protein] reductase (NADPH) (n-C8:0) (EAR80y), EC 1.3.1.10
   proton + Nicotinamide adenine dinucleotide phosphate - reduced + trans-Oct-2-enoyl-[acyl-carrier protein] => Nicotinamide adenine dinucleotide phosphate + Octanoyl-ACP (n-C8:0ACP)  (cytosol)
   Genes: g.242501.CDS.3768
   MetaNetX MNXR68783

121. 8mtnon2eACP[c][e]:nad[c]P+ oxidoreductase (A-specific) (EAR8M9), EC 1.3.1.10
   8-methyl-trans-non-2-enoyl-ACP + proton + Nicotinamide adenine dinucleotide phosphate - reduced => 8-methyl-nonanoyl-ACP + Nicotinamide adenine dinucleotide phosphate  (cytosol)
   Genes: g.242501.CDS.3768
   MetaNetX MNXR27694

122. 8-methyl-trans-non-2-enoyl-ACPNAD+ oxidoreductase (A-specific) (EAR8M9x), EC 1.3.1.9
   8-methyl-trans-non-2-enoyl-ACP + proton + Nicotinamide adenine dinucleotide - reduced => 8-methyl-nonanoyl-ACP + Nicotinamide adenine dinucleotide  (cytosol)
   Genes: g.242501.CDS.3272
   MetaNetX MNXR27721

123. 3-hydroxyacyl-CoA dehydratase (3-hydroxyisobutyryl-CoA) (ECOAH12), EC 4.2.1.17
   2-Methylprop-2-enoyl-CoA + Water => (S)-3-Hydroxyisobutyryl-CoA  (cytosol)
   Genes: g.242501.CDS.2887 or g.242501.CDS.116
   MetaNetX MNXR32870

124. 2-Methylprop-2-enoyl-CoA (2-Methylbut-2-enoyl-CoA) (ECOAH9), EC 4.2.1.17
   2-methylcrotonoyl-CoA(4-) + Water <=> (2S,3S)-3-hydroxy-2-methylbutanoyl-CoA(4-)  (cytosol)
   Genes: g.242501.CDS.116 or g.242501.CDS.2887
   MetaNetX MNXR1873

125. 3-hydroxyacyl-CoA dehydrogenase (2-Methylacetoacetyl-CoA) (HACD9), EC 1.1.1.35
   (2S,3S)-3-hydroxy-2-methylbutanoyl-CoA(4-) + Nicotinamide adenine dinucleotide <=> 2-methylacetoacetyl-CoA(4-) + proton + Nicotinamide adenine dinucleotide - reduced  (cytosol)
   Genes: (unknown gene and (g.242501.CDS.2887 or g.242501.CDS.3030 or g.242501.CDS.116)) or (g.242501.CDS.2887 or g.242501.CDS.3030 or g.242501.CDS.116)
   MetaNetX MNXR2909

126. fatty-acid--CoA ligase (tetradecanoate) (FACOAL140)
   ATP + Coenzyme A + tetradecanoate (n-C14:0) <=> AMP + Diphosphate + Tetradecanoyl-CoA (n-C14:0CoA)  (cytosol)
   Genes: g.242501.CDS.2430
   MetaNetX MNXR99145

127. C160 Fatty Acid Activation (FACOAL160i), EC 6.2.1.3
   ATP + Coenzyme A + Hexadecanoate (n-C16:0) => AMP + Palmitoyl-CoA (n-C16:0CoA) + Diphosphate  (cytosol)
   Genes: g.242501.CDS.2430

128. Fatty-Acid- Coenzyme A Ligase (Hexadecenoate) (FACOAL161)
   ATP + Coenzyme A + Hexadecenoate (n-C16:1) <=> AMP + Hexadecenoyl-CoA (n-C16:1CoA) + Diphosphate  (cytosol)
   Genes: g.242501.CDS.2430
   MetaNetX MNXR99156

129. C180 Fatty Acid Activation (FACOAL180i), EC 6.2.1.3
   ATP + Coenzyme A + octadecanoate (n-C18:0) => AMP + Diphosphate + Stearoyl-CoA (n-C18:0CoA)  (cytosol)
   Genes: g.242501.CDS.2430

130. C181 Fatty Acid Activation (FACOAL181i), EC 6.2.1.3
   ATP + Coenzyme A + octadecenoate (n-C18:1) => AMP + Octadecenoyl-CoA (n-C18:1CoA) + Diphosphate  (cytosol)
   Genes: g.242501.CDS.2430

131. fatty-acid--CoA ligase (ANTEISO15) (FACOALAI15), EC 6.2.1.3
   ATP + Coenzyme A + Fatty acid (Anteiso-C15:0) <=> fa4coa,Anteiso-C15:0 CoA Anteisopentadecanoyl-CoA + AMP + Diphosphate  (cytosol)
   Genes: g.242501.CDS.2430
   MetaNetX MNXR27602

132. fatty-acid--CoA ligase (ANTEISO17) (FACOALAI17), EC 6.2.1.3
   ATP + Coenzyme A + Fatty acid (Anteiso-C17:0) <=> fa12coa,Anteiso-C17:0 CoA Anteisoheptadecanoyl-CoA + AMP + Diphosphate  (cytosol)
   Genes: g.242501.CDS.2430
   MetaNetX MNXR27605

133. fatty-acid--CoA ligase (ISO14) (FACOALI14), EC 6.2.1.3
   ATP + Coenzyme A + Fatty acid (Iso-C14:0) <=> AMP + fa1coa,Iso-C14:0 CoA Isotetradecanoyl-CoA + Diphosphate  (cytosol)
   Genes: g.242501.CDS.2430
   MetaNetX MNXR27601

134. fatty-acid--CoA ligase (ISO15) (FACOALI15), EC 6.2.1.3
   ATP + Coenzyme A + Fatty acid (Iso-C15:0) <=> AMP + fa3coa,Iso-C15:0 CoA Isopentadecanoyl-CoA + Diphosphate  (cytosol)
   Genes: g.242501.CDS.2430
   MetaNetX MNXR27603

135. fatty-acid--CoA ligase (ISO16) (FACOALI16), EC 6.2.1.3
   ATP + Coenzyme A + Fatty acid (iso-C16:0) <=> AMP + fa6coa,Iso-C16:0 CoA Isohexadecanoyl-CoA + Diphosphate  (cytosol)
   Genes: g.242501.CDS.2430
   MetaNetX MNXR27604

136. fatty-acid--CoA ligase (ISO17) (FACOALI17), EC 6.2.1.3
   ATP + Coenzyme A + Fatty acid (Iso-C17:0) <=> AMP + fa11coa, Iso-C17:0 CoA Isoheptadecanoyl-CoA + Diphosphate  (cytosol)
   Genes: g.242501.CDS.2430
   MetaNetX MNXR27606

137. 3-hydroxyacyl-CoA dehydrogenase (acetoacetyl-CoA) (HACD1), EC 1.1.1.35
   Acetoacetyl-CoA + proton + Nicotinamide adenine dinucleotide - reduced <=> (S)-3-hydroxybutanoyl-CoA(4-) + Nicotinamide adenine dinucleotide  (cytosol)
   Genes: (unknown gene and (g.242501.CDS.116 or g.242501.CDS.3030 or g.242501.CDS.2887)) or (g.242501.CDS.2887 or g.242501.CDS.3030 or g.242501.CDS.116)
   MetaNetX MNXR2899

138. 3-hydroxyacyl-CoA dehydratase (3-hydroxybutanoyl-CoA) (ECOAH1), EC 4.2.1.17
   (S)-3-hydroxybutanoyl-CoA(4-) <=> crotonoyl-CoA(4-) + Water  (cytosol)
   Genes: g.242501.CDS.2887 or g.242501.CDS.116
   MetaNetX MNXR1863

139. 3-hydroxyacyl-CoA dehydrogenase (3-oxohexanoyl-CoA) (HACD2), EC 1.1.1.35
   3-Oxohexanoyl-CoA + proton + Nicotinamide adenine dinucleotide - reduced <=> (S)-3-Hydroxyhexanoyl-CoA + Nicotinamide adenine dinucleotide  (cytosol)
   Genes: ((g.242501.CDS.2887 or g.242501.CDS.3030 or g.242501.CDS.116) and unknown gene) or (g.242501.CDS.116 or g.242501.CDS.2887 or g.242501.CDS.3030)
   MetaNetX MNXR2901

140. 3-hydroxyacyl-CoA dehydrogenase (3-oxooctanoyl-CoA) (HACD3), EC 1.1.1.35
   3-Oxooctanoyl-CoA + proton + Nicotinamide adenine dinucleotide - reduced <=> (S)-3-Hydroxyoctanoyl-CoA + Nicotinamide adenine dinucleotide  (cytosol)
   Genes: ((g.242501.CDS.2887 or g.242501.CDS.3030 or g.242501.CDS.116) and unknown gene) or (g.242501.CDS.2887 or g.242501.CDS.3030 or g.242501.CDS.116)
   MetaNetX MNXR2902

141. 3-hydroxyacyl-CoA dehydratase (3-hydroxyoctanoyl-CoA) (ECOAH3), EC 4.2.1.17
   (S)-3-Hydroxyoctanoyl-CoA <=> Water + trans-Oct-2-enoyl-CoA  (cytosol)
   Genes: g.242501.CDS.116 or g.242501.CDS.2887
   MetaNetX MNXR1867

142. 3-hydroxyacyl-CoA dehydrogenase (3-oxodecanoyl-CoA) (HACD4), EC 1.1.1.35
   3-Oxodecanoyl-CoA + proton + Nicotinamide adenine dinucleotide - reduced <=> (S)-3-Hydroxydecanoyl-CoA + Nicotinamide adenine dinucleotide  (cytosol)
   Genes: ((g.242501.CDS.2887 or g.242501.CDS.3030 or g.242501.CDS.116) and unknown gene) or (g.242501.CDS.3030 or g.242501.CDS.2887 or g.242501.CDS.116)
   MetaNetX MNXR2903

143. 3-hydroxyacyl-CoA dehydratase (3-hydroxydecanoyl-CoA) (ECOAH4), EC 4.2.1.17
   (S)-3-Hydroxydecanoyl-CoA <=> trans-Dec-2-enoyl-CoA + Water  (cytosol)
   Genes: g.242501.CDS.116 or g.242501.CDS.2887
   MetaNetX MNXR1868

144. 3-hydroxyacyl-CoA dehydrogenase (3-oxododecanoyl-CoA) (HACD5), EC 1.1.1.35
   3-Oxododecanoyl-CoA + proton + Nicotinamide adenine dinucleotide - reduced <=> (S)-3-Hydroxydodecanoyl-CoA + Nicotinamide adenine dinucleotide  (cytosol)
   Genes: (unknown gene and (g.242501.CDS.2887 or g.242501.CDS.3030 or g.242501.CDS.116)) or (g.242501.CDS.116 or g.242501.CDS.2887 or g.242501.CDS.3030)
   MetaNetX MNXR2904

145. 3-hydroxyacyl-CoA dehydratase (3-hydroxydodecanoyl-CoA) (ECOAH5), EC 4.2.1.17
   (S)-3-Hydroxydodecanoyl-CoA <=> trans-Dodec-2-enoyl-CoA + Water  (cytosol)
   Genes: g.242501.CDS.2887 or g.242501.CDS.116
   MetaNetX MNXR1869

146. 3-hydroxyacyl-CoA dehydrogenase (3-oxotetradecanoyl-CoA) (HACD6), EC 1.1.1.35
   3-Oxotetradecanoyl-CoA + proton + Nicotinamide adenine dinucleotide - reduced <=> (S)-3-Hydroxytetradecanoyl-CoA + Nicotinamide adenine dinucleotide  (cytosol)
   Genes: ((g.242501.CDS.2887 or g.242501.CDS.3030 or g.242501.CDS.116) and unknown gene) or (g.242501.CDS.116 or g.242501.CDS.3030 or g.242501.CDS.2887)
   MetaNetX MNXR2905

147. 3-hydroxyacyl-CoA dehydratase (3-hydroxytetradecanoyl-CoA) (ECOAH6), EC 4.2.1.17
   (S)-3-Hydroxytetradecanoyl-CoA <=> Water + trans-Tetradec-2-enoyl-CoA  (cytosol)
   Genes: g.242501.CDS.2887 or g.242501.CDS.116
   MetaNetX MNXR1870

148. 3-hydroxyacyl-CoA dehydrogenase (3-oxohexadecanoyl-CoA) (HACD7), EC 1.1.1.35
   3-oxopalmitoyl-CoA(4-) + proton + Nicotinamide adenine dinucleotide - reduced <=> (S)-3-Hydroxyhexadecanoyl-CoA + Nicotinamide adenine dinucleotide  (cytosol)
   Genes: ((g.242501.CDS.3030 or g.242501.CDS.2887 or g.242501.CDS.116) and unknown gene) or (g.242501.CDS.116 or g.242501.CDS.2887 or g.242501.CDS.3030)
   MetaNetX MNXR2906

149. 3-hydroxyacyl-CoA dehydratase (3-hydroxyhexadecanoyl-CoA) (ECOAH7), EC 4.2.1.17
   (S)-3-Hydroxyhexadecanoyl-CoA <=> Water + trans-Hexadec-2-enoyl-CoA  (cytosol)
   Genes: g.242501.CDS.116 or g.242501.CDS.2887
   MetaNetX MNXR1871

150. 3-hydroxyadipyl-CoA dehydrogenase (NADH) (HADPCOADH3), EC 1.1.1.35
   (3S)-3-Hydroxyadipyl-CoA + Nicotinamide adenine dinucleotide => proton + Nicotinamide adenine dinucleotide - reduced + 3-Oxoadipyl-CoA  (cytosol)
   Genes: ((g.242501.CDS.2887 or g.242501.CDS.3030 or g.242501.CDS.116) and unknown gene) or (g.242501.CDS.2887 or g.242501.CDS.3030 or g.242501.CDS.116)
   MetaNetX MNXR60328